Organism: Sorghum bicolor
Source: MapMan bin assignment (PLAZA 5.0)

Genes assigned to this bin (2):
- LOC8064697 (uncharacterized LOC8064697)
- LOC8069837 (uncharacterized LOC8069837)

MapMan bin: Photosynthesis > photophosphorylation > cytochrome b6/f complex > assembly > assembly factor (HCF222)
Identifier: 1.1.2.9.4
Parent bin: Photosynthesis > photophosphorylation > cytochrome b6/f complex > assembly
